Galactose metabolism - Mycolicibacter hiberniae
KEGG pathway mhib00052
Organism: Mycolicibacter hiberniae (Prokaryotes > Bacteria > Actinomycetota > Mycolicibacter)
Genes are placed on KEGG's reference pathway by orthology. The organism may not use every step.
Class: Metabolism > Carbohydrate metabolism

Galactose degradation, Leloir pathway, galactose => alpha-D-glucose-1P (module M00632, complete in this genome):
Step 1: D-Galactose <=> alpha-D-Galactose (R10619, EC 5.1.3.3). Catalysed by aldose 1-epimerase: MHIB_38690.
Step 2: alpha-D-Galactose => alpha-D-Galactose 1-phosphate. ATP + alpha-D-Galactose <=> ADP + alpha-D-Galactose 1-phosphate (R01092, EC 2.7.1.6). Catalysed by galactokinase: galK (MHIB_01100).
Step 3: alpha-D-Galactose 1-phosphate + UDP-glucose <=> UDP-alpha-D-galactose + D-Glucose 1-phosphate. UDP-glucose + alpha-D-Galactose 1-phosphate <=> D-Glucose 1-phosphate + UDP-alpha-D-galactose (R00955, EC 2.7.7.12). Catalysed by UDPglucose--hexose-1-phosphate uridylyltransferase: galT (MHIB_01090).
Step 4: UDP-alpha-D-galactose <=> UDP-glucose. UDP-glucose <=> UDP-alpha-D-galactose (R00291, EC 5.1.3.2). Catalysed by UDP-glucose 4-epimerase: MHIB_05000, galE1 (MHIB_31800), MHIB_40230.

Further reactions:
UDP-alpha-D-galactose <=> UDP-alpha-D-galactofuranose (R00505, EC 5.4.99.9). Catalysed by UDP-galactopyranose mutase: glf (MHIB_34490).
D-Tagatose 6-phosphate <=> D-Tagatose 1,6-bisphosphate. D-Tagatose 6-phosphate + ATP <=> D-Tagatose 1,6-bisphosphate + ADP (R03236, EC 2.7.1.11). Catalysed by 6-phosphofructokinase 2: pfkB (MHIB_17430); ATP-dependent phosphofructokinase / diphosphate-dependent phosphofructokinase: MHIB_01620, pfkA (MHIB_21650).
D-Tagatose 6-phosphate <=> D-Tagatose 1,6-bisphosphate. CTP + D-Tagatose 6-phosphate <=> CDP + D-Tagatose 1,6-bisphosphate (R03237, EC 2.7.1.11). Catalysed by 6-phosphofructokinase 2: pfkB.
D-Tagatose 6-phosphate <=> D-Tagatose 1,6-bisphosphate. UTP + D-Tagatose 6-phosphate <=> UDP + D-Tagatose 1,6-bisphosphate (R03238, EC 2.7.1.11). Catalysed by 6-phosphofructokinase 2: pfkB.
D-Tagatose 6-phosphate <=> D-Tagatose 1,6-bisphosphate. ITP + D-Tagatose 6-phosphate <=> IDP + D-Tagatose 1,6-bisphosphate (R03239, EC 2.7.1.11). Catalysed by 6-phosphofructokinase 2: pfkB.
alpha-D-Glucose <=> alpha-D-Glucose 6-phosphate. ATP + alpha-D-Glucose <=> ADP + alpha-D-Glucose 6-phosphate (R01786, EC 2.7.1.2). Catalysed by glucokinase: MHIB_01860.
Sucrose => D-Glucose + D-Fructose. Sucrose + H2O <=> D-Fructose + D-Glucose (R00801, EC 3.2.1.20). Catalysed by alpha-glucosidase: aglA (MHIB_08910).
D-Glucose 1-phosphate <=> UDP-glucose. UTP + D-Glucose 1-phosphate <=> Diphosphate + UDP-glucose (R00289, EC 2.7.7.9). Catalysed by UTP--glucose-1-phosphate uridylyltransferase: galU (MHIB_04430).

Modules complete in this genome:
Galactose degradation, Leloir pathway, galactose => alpha-D-glucose-1P (M00632)
UDP-Gal biosynthesis, Gal => UDP-Gal (M00554)
UDP-Galf biosynthesis, UDP-Glc => UDP-Galf (M01004)
